Isopentenyl diphosphate biosynthesis via DXP pathway in Bordetella ansorpii

Class: Isoprenoid biosynthesis. Proteins placed by automatic annotation (unreviewed entries).

Sub-pathway: isopentenyl diphosphate from 1-deoxy-D-xylulose 5-phosphate
Step 1 of 6: 1-deoxy-D-xylulose-5-phosphate reductoisomerase (EC 1.1.1.267). Genes: dxr (SAMEA3906486_03391, A0A157SL76)
  2-C-methyl-D-erythritol 4-phosphate + NADP(+) = 1-deoxy-D-xylulose 5-phosphate + NADPH + H(+) [RHEA:13717]
Step 2 of 6: 2-C-methyl-D-erythritol 4-phosphate cytidylyltransferase (EC 2.7.7.60). Genes: ispD (SAMEA3906486_04807, A0A157STS0)
  2-C-methyl-D-erythritol 4-phosphate + CTP + H(+) = 4-CDP-2-C-methyl-D-erythritol + diphosphate [RHEA:13429]
Step 3 of 6: 4-(cytidine 5'-diphospho)-2-C-methyl-D-erythritol kinase (EC 2.7.1.148). Genes: ispE (SAMEA3906486_02672, A0A157SIJ3)
  4-CDP-2-C-methyl-D-erythritol + ATP = 4-CDP-2-C-methyl-D-erythritol 2-phosphate + ADP + H(+) [RHEA:18437]
Step 4 of 6: 2-C-methyl-D-erythritol 2,4-cyclodiphosphate synthase (EC 4.6.1.12). Genes: ispF (SAMEA3906486_04806, A0A157STC8)
  4-CDP-2-C-methyl-D-erythritol 2-phosphate = 2-C-methyl-D-erythritol 2,4-cyclic diphosphate + CMP [RHEA:23864]
Step 5 of 6: (E)-4-hydroxy-3-methylbut-2-enyl-diphosphate synthase (flavodoxin) (EC 1.17.7.3). Genes: ispG (SAMEA3906486_03914, A0A157SP36)
  (2E)-4-hydroxy-3-methylbut-2-enyl diphosphate + oxidized [flavodoxin] + H2O + 2 H(+) = 2-C-methyl-D-erythritol 2,4-cyclic diphosphate + reduced [flavodoxin] [RHEA:43604]
Step 6 of 6: 4-hydroxy-3-methylbut-2-enyl diphosphate reductase (EC 1.17.7.4). Genes: ispH (SAMEA3906486_04003, A0A157SNY1)
  isopentenyl diphosphate + 2 oxidized [2Fe-2S]-[ferredoxin] + H2O = (2E)-4-hydroxy-3-methylbut-2-enyl diphosphate + 2 reduced [2Fe-2S]-[ferredoxin] + 2 H(+) [RHEA:24488]
  dimethylallyl diphosphate + 2 oxidized [2Fe-2S]-[ferredoxin] + H2O = (2E)-4-hydroxy-3-methylbut-2-enyl diphosphate + 2 reduced [2Fe-2S]-[ferredoxin] + 2 H(+) [RHEA:24825]
